Phosphonate and phosphinate metabolism in Methylobacterium extorquens (strain ATCC 14718 / DSM 1338 / AM1)
Subsystem of Path2Models BMID000000140508, a genome-scale metabolic model of Methylobacterium extorquens (strain ATCC 14718 / DSM 1338 / AM1). It holds 3 reactions and 3 genes.
The model assigns no subsystems; reactions are grouped by the KEGG pathway of their KEGG reaction, so a group may be only a fragment of its pathway. Arrows are two-way because the pipeline did not curate directions.

1. Phosphonoacetate phosphonohydrolase (MNXR6705_i), EC 3.11.1.2
   H2O + hydrogen phosphonatoacetate(2-) <-> H(+) + acetate + phosphate  (intracellular)
   Genes: Mex_1p1971

2. acetyl-CoA:demethylphosphinothricin N-acetyltransferase (MNXR18463_i), EC 2.3.1.-
   H(+) + CoA + N-acetyl demethylphosphinothricin <-> acetyl-CoA(4-) + demethyl-phosphinothricin  (intracellular)
   Genes: Mex_1p0769

3. alpha-D-Ribose-1,2-cyclic-phosphate-5-phosphate + H2O <=> D-Ribose 1,5-bisphosphate (R10205_i), EC 3.1.4.55
   kegg_C20440 + H2O <-> alpha-D-ribose 1,5-bisphosphate  (intracellular)
   Genes: Mex_1p4576

Genes: Mex_1p1971, Mex_1p0769, Mex_1p4576